# Cell cycle organisation > DNA replication > elongation > DNA-tracking platform > PCNA sliding clamp loader complex > component RFC3

Organism: Schrenkiella parvula
Source: MapMan bin assignment (PLAZA 5.0)

Genes assigned to this bin (1):
- Sp2g20910

Identifier: 13.2.3.4.2.3
Parent bin: Cell cycle organisation > DNA replication > elongation > DNA-tracking platform > PCNA sliding clamp loader complex
